Organism: Heterotrigona itama. Proteins placed by automatic annotation (unreviewed entries).

Other members. Genes: MHI_LOCUS947758 (A0A6V7HI42)

Pathway: L-cysteine biosynthesis (amino-acid biosynthesis) in Heterotrigona itama.
